L-histidine degradation into L-glutamate in Arenibacter nanhaiticus

Class: Amino-acid degradation. Proteins placed by automatic annotation (unreviewed entries).

Sub-pathway: N-formimidoyl-L-glutamate from L-histidine
Step 1 of 3: histidine ammonia-lyase (EC 4.3.1.3). Genes: SAMN04487911_11851 (A0A1M6IMI5)
  L-histidine = trans-urocanate + NH4(+) [RHEA:21232]
Step 2 of 3: urocanate hydratase (EC 4.2.1.49). Genes: SAMN04487911_11849 (A0A1M6IMH9)
  4-imidazolone-5-propanoate = trans-urocanate + H2O [RHEA:13101]

Sub-pathway: L-glutamate from N-formimidoyl-L-glutamate (hydrolase route)
Step 1 of 1: formimidoylglutamase (EC 3.5.3.8). Genes: hutG (SAMN04487911_11843, A0A1M6ILT8)
  N-formimidoyl-L-glutamate + H2O = formamide + L-glutamate [RHEA:22492]
